Organism: Homo sapiens

Components:
1. SPIN4 (Spindlin-4, UniProt Q56A73)
2. SPIN3 (Spindlin-3, UniProt Q5JUX0)
3. YRDC (Threonylcarbamoyl-AMP synthase, UniProt Q86U90)
4. SPINDOC (Spindlin interactor and repressor of chromatin-binding protein, UniProt Q9BUA3)
5. RPS6KB2 (Ribosomal protein S6 kinase beta-2, UniProt Q9UBS0)
6. SPIN1 (Spindlin-1, UniProt Q9Y657)

hu.MAP: huMAP3_03119.1
Evidence: machine learning method evidence used in automatic assertion (ECO:0008004)

Complex: Predicted complex RPS6KB2-SPIN1-SPIN3-SPIN4 and others
Complex Portal accession: CPX-19311